EMBL GEMs Moheibacter sediminis CGMCC 1 12708: Lysine biosynthesis
Organism: Moheibacter sediminis CGMCC 1 12708
4 reactions and 3 genes.
The model file names no subsystems; reactions are grouped by the subsystem or pathway that their identifiers have in BiGG, VMH, KEGG or MetaCyc, so a group may be only a fragment of its pathway.

1. Dihydrodipicolinate reductase (NADH) reversible (DHDPRx_r), EC 1.3.1.26
   2,3-Dihydrodipicolinate + H+ + NADH <-> NAD+ + 2,3,4,5-Tetrahydrodipicolinate  (cytosol)
   Genes: WP_084017128.1

2. L-2,3,4,5-tetrahydrodipicolinate N2-acetyltransferase (THPAT), EC 2.3.1.89
   Acetyl-CoA + H2O + 2,3,4,5-Tetrahydrodipicolinate -> CoA + N-Acetyl-L-2-amino-6-oxopimelate  (cytosol)
   Genes: WP_084017507.1

3. E N-acetyl-L,L-diaminopimelate aminotransferase (ADAPAT), EC 2.6.1.-
   L-Glutamate + N-Acetyl-L-2-amino-6-oxopimelate <-> 2-Oxoglutarate + N6-Acetyl-LL-2,6-diaminoheptanedioate  (cytosol)
   Genes: WP_084016551.1

4. N-acetyl-L,L-diaminopimelate deacetylase (DAPDA), EC 3.5.1.47
   H2O + N6-Acetyl-LL-2,6-diaminoheptanedioate <-> LL-2,6-Diaminoheptanedioate + Acetate  (cytosol)